Target: Stk25
Organism: Mus musculus (translated from human by orthology)
Evidence: text mining, prediction, high-throughput screens or automatic expansion of pathway diagrams; not curated as such by hand
Identifier: Q9Z2W1
Protein name: Serine/threonine-protein kinase 25

Text-mined or predicted regulation:
1. Transcription factors without a cited paper, each regulates transcription of Stk25: Ctcf, E2f1, E2f4, Ets1, Foxp1, Mitf, Tfap2c [PAZAR, DoRothEA confidence D]; E2f6, Max, Six5 [ENCODE-proximal]